Organism: Oryza brachyantha
Source: MapMan bin assignment (PLAZA 5.0)

Genes assigned to this bin (2):
- LOC102719043 (kinesin-like protein KIN-4A)
- LOC102719929 (kinesin-like protein KIN-4C)

MapMan bin: Cytoskeleton organisation > microtubular network > Kinesin microtubule-based motor protein activities > motor protein (Kinesin-4)
Identifier: 20.1.3.3
Parent bin: Cytoskeleton organisation > microtubular network > Kinesin microtubule-based motor protein activities
